Sulfur metabolism in Glossina pallidipes

Class: Energy metabolism. Proteins placed by automatic annotation (unreviewed entries).

Other members. Genes: GPAI047254 (A0A1B0AIW0)
